Prephenate biosynthesis in Romboutsia weinsteinii

Class: Metabolic intermediate biosynthesis. Proteins placed by automatic annotation (unreviewed entries).

Sub-pathway: prephenate from chorismate
Step 1 of 1: chorismate mutase (EC 5.4.99.5). Genes: aroH (CHL78_005500, A0A371J6Q4)
  chorismate = prephenate [RHEA:13897]
